Ethanolamine degradation in Blautia pseudococcoides

Class: Amine and polyamine degradation. Proteins placed by automatic annotation (unreviewed entries).

Member: ethanolamine ammonia-lyase (EC 4.3.1.7). Genes: eutB (A4V09_06220, A0A1C7I8Q5), eutC (A4V09_06225, A0A1C7IA51)
  ethanolamine = acetaldehyde + NH4(+) [RHEA:15313]
